Organism: Aquipseudomonas alcaligenes NBRC 14159. Proteins placed by automatic annotation (unreviewed entries).

Sub-pathway: protein N(6)-(lipoyl)lysine from octanoyl-[acyl-carrier-protein]
Step 1 of 2: lipoyl(octanoyl) transferase (EC 2.3.1.181). Genes: lipB (PA6_028_00790, U3B1M0)
  octanoyl-[ACP] + L-lysyl-[protein] = N(6)-octanoyl-L-lysyl-[protein] + holo-[ACP] + H(+) [RHEA:17665]
Step 2 of 2: lipoyl synthase (EC 2.8.1.8). Genes: lipA (PA6_028_00800, U2ZQP3)
  [[Fe-S] cluster scaffold protein carrying a second [4Fe-4S](2+) cluster] + N(6)-octanoyl-L-lysyl-[protein] + 2 oxidized [2Fe-2S]-[ferredoxin] + 2 S-adenosyl-L-methionine + 4 H(+) = [[Fe-S] cluster scaffold protein] + N(6)-[(R)-dihydrolipoyl]-L-lysyl-[protein] + 4 Fe(3+) + 2 hydrogen sulfide + 2 5'-deoxyadenosine + 2 L-methionine + 2 reduced [2Fe-2S]-[ferredoxin] [RHEA:16585]

Pathway: protein lipoylation via endogenous pathway (protein modification) in Aquipseudomonas alcaligenes NBRC 14159.
